Tyrosine metabolism in Mycobacterium marseillense
Subsystem of 701042.4 (emmamglass/ProbioticsAndWomensHealth), a genome-scale metabolic model of Mycobacterium marseillense. It holds 20 reactions and 27 genes.
The model file names no subsystems; reactions are grouped by the subsystem or pathway that their identifiers have in BiGG, VMH, KEGG or MetaCyc, so a group may be only a fragment of its pathway.
Identifiers like eba:ebA5613 are KEGG genes, often of other species, which seem to stand in for this genome's matching genes.

- Gentisate + O2 → Maleylpyruvate + H+ in the cytosol. Gentisate:oxygen 1,2-oxidoreductase (decyclizing) (EC 1.13.11.4), encoded by eba:ebA5613.
- L-Adrenaline + H2O + O2 → H2O2 + Methanamine + 3,4-Dihydroxymandelaldehyde in the cytosol. Adrenaline Oxidase (EC 1.4.3.4), encoded by mmal:CKJ54_00815 or mmal:CKJ54_18585 or mmal:CKJ54_05650.
- 3,4-Dihydroxymandelaldehyde + NADH + H+ ⇌ 3,4-Dihydroxyphenylethyleneglycol + NAD in the cytosol. 3,4-Dihydroxyphenylglycolaldehyde Reductase (EC 1.1.1.1), encoded by mpa:MAP_1613c or mdx:BTO20_12475 or rrz:CS378_05535 or msm:MSMEG_6616 or mter:4434518_03589 or mmal:CKJ54_09185 or mmal:CKJ54_02925 or scu:SCE1572_03395 or gpo:GPOL_c28920 or toy:FO059_07865 or mit:OCO_22960 or bmd:BMD_3612 or mir:OCQ_50400 or bll:BLJ_0603 or rpb:RPB_1148 or mmal:CKJ54_12165.
- S-Adenosyl-L-methionine + 3,4-Dihydroxyphenylethyleneglycol ⇌ 3-Methoxy-4-hydroxyphenylethyleneglycol + S-Adenosyl-homocysteine + H+ in the cytosol. S-Adenosyl-L-methionine:catechol O-methyltransferase (EC 2.1.1.6), encoded by mgi:Mflv_3499 or mmal:CKJ54_13315.
- S-Adenosyl-L-methionine + L-Adrenaline ⇌ S-Adenosyl-homocysteine + H+ + L-Metanephrine in the cytosol. Adrenaline O-Methyltransferase (EC 2.1.1.6), encoded by mgi:Mflv_3499 or mmal:CKJ54_13315.
- Dihydroxymandelic acid + S-Adenosyl-L-methionine ⇌ Vanillylmandelic acid + S-Adenosyl-homocysteine + H+ in the cytosol. S-Adenosyl-L-methionine:catechol O-methyltransferase (EC 2.1.1.6), encoded by mgi:Mflv_3499 or mmal:CKJ54_13315.
- S-Adenosyl-L-methionine + Dopamine ⇌ S-Adenosyl-homocysteine + H+ + 3-Methoxytyramine in the cytosol. RXN6666-7 (EC 2.1.1.6), encoded by mgi:Mflv_3499 or mmal:CKJ54_13315.
- Homoprotocatechuate + S-Adenosyl-L-methionine ⇌ Homovanillate + S-Adenosyl-homocysteine + H+ in the cytosol. S-Adenosyl-L-methionine:catechol O-methyltransferase (EC 2.1.1.25, 2.1.1.6), encoded by mgi:Mflv_3499 or mmal:CKJ54_13315.
- S-Adenosyl-L-methionine + Arterenol ⇌ S-Adenosyl-homocysteine + H+ + L-Normetanephrine in the cytosol. Noradrenaline O-Methyltransferase (EC 2.1.1.6), encoded by mgi:Mflv_3499 or mmal:CKJ54_13315.
- L-Normetanephrine + H2O + O2 → 3-Methoxy-4-hydroxyphenylglycolaldehyde + NH3 + H2O2 in the cytosol. Normetanephrine Oxidase (EC 1.4.3.4), encoded by mmal:CKJ54_00815 or mmal:CKJ54_18585 or mmal:CKJ54_05650.
- 3-Methoxytyramine + H2O + O2 → 3-Methoxy-4-hydroxyphenylacetaldehyde + NH3 + H2O2 in the cytosol. 3-Methoxytyramine:Oxygen Oxidoreductase (Deaminating) (Copper-Containing) (EC 1.4.3.4), encoded by mmal:CKJ54_00815 or mmal:CKJ54_18585 or mmal:CKJ54_05650.
- L-Metanephrine + H2O + O2 → H2O2 + Methanamine + 3-Methoxy-4-hydroxyphenylglycolaldehyde in the cytosol. Metanephrine Oxidase (EC 1.4.3.4), encoded by mmal:CKJ54_00815 or mmal:CKJ54_18585 or mmal:CKJ54_05650.
- Dopamine + H2O + O2 → Protocatechuatealdehyde + NH3 + H2O2 in the cytosol. 4-(2-Aminoethyl)-1,2-benzenediol:oxygen (EC 1.4.3.21, 1.4.3.4, 1.4.3.6), encoded by mmal:CKJ54_00815 or mmal:CKJ54_18585 or mmal:CKJ54_05650.
- Tyramine + H2O + O2 → 4-Hydroxyphenylacetaldehyde + NH3 + H2O2 in the cytosol. Tyramine:oxygen oxidoreductase(deaminating)(flavin-containing) (EC 1.4.3.21, 1.4.3.4, 1.4.3.6), encoded by mmal:CKJ54_00815 or mmal:CKJ54_18585 or mmal:CKJ54_05650.
- Arterenol + H2O + O2 → NH3 + H2O2 + 3,4-Dihydroxymandelaldehyde in the cytosol. Noradrenaline Oxidase (EC 1.4.3.4), encoded by mmal:CKJ54_00815 or mmal:CKJ54_18585 or mmal:CKJ54_05650.
- 5-Carboxy-2-oxohept-3-enedioate + H+ → 2-Hydroxyhepta-2,4-dienedioate + CO2 in the cytosol. 5-Oxopent-3-ene-1,2,5-tricarboxylate carboxy-lyase (EC 4.1.1.68), encoded by sti:Sthe_2803.
- 2-Oxohept-3-enedioate ⇌ 2-Hydroxyhepta-2,4-dienedioate in the cytosol. rxn02885 (EC 5.3.2.M1, 5.3.3.-), encoded by sti:Sthe_2803.
- L-Dopa + O2 → 4-(L-Alanin-3-yl)-2-hydroxy-cis,cis-muconate 6-semialdehyde + H+ in the cytosol. 3,4-Dihydroxy-L-Phenylalanine:Oxygen 4,5-Oxidoreductase (Recyclizing) (EC 1.13.11.-, 1.13.11.29), encoded by mtv:RVBD_0781.
- O2 + Homogentisate → 4-Maleylacetoacetate + H+ in the cytosol. Homogentisate 1,2-dioxygenase (EC 1.13.11.5), encoded by mmal:CKJ54_18395.
- Pyruvate + 4-Oxobutanoate ⇌ 2,4-Dihydroxyhept-2-enedioate in the cytosol. rxn01203 (EC 4.1.2.-), encoded by mmal:CKJ54_23560 or mmal:CKJ54_08335.

Genes: mpa:MAP_1613c, mdx:BTO20_12475, rrz:CS378_05535, msm:MSMEG_6616, mter:4434518_03589, mmal:CKJ54_09185, mmal:CKJ54_02925, scu:SCE1572_03395, gpo:GPOL_c28920, toy:FO059_07865, mit:OCO_22960, bmd:BMD_3612, mir:OCQ_50400, bll:BLJ_0603, rpb:RPB_1148, mmal:CKJ54_12165, eba:ebA5613, mmal:CKJ54_00815, mmal:CKJ54_18585, mmal:CKJ54_05650, sti:Sthe_2803, mtv:RVBD_0781, mgi:Mflv_3499, mmal:CKJ54_13315, mmal:CKJ54_18395, mmal:CKJ54_23560, mmal:CKJ54_08335